superpathway of sucrose and starch metabolism I (non-photosynthetic tissue)

Organism: Marchantia polymorpha
Source: MpolymorphaCyc enzyme list, placed on PMN pathways by enzyme name (computationally predicted pathway/genome database)

Reactions in order:
1. α-D-glucose 6-phosphate <=> β-D-glucose 6-phosphate (EC 5.1.3.15; GLUCOSE-6-PHOSPHATE-1-EPIMERASE-RXN; spontaneous)
   enzyme: D-glucose 6-phosphate 1-epimerase, encoded by Mapoly0045s0111, Mapoly0001s0468
2. UDP-α-D-glucose + diphosphate <=> α-D-glucopyranose 1-phosphate + UTP + H+ (EC 2.7.7.64, 2.7.7.9; GLUC1PURIDYLTRANS-RXN)
   no enzyme is linked to this step in the database
[starch biosynthesis]
3. β-D-fructofuranose 6-phosphate <=> α-D-glucose 6-phosphate (EC 5.3.1.9; PGLUCISOM-RXN)
   enzyme: glucose-6-phosphate isomerase, encoded by Mapoly0034s0044, Mapoly0057s0092
4. D-glucopyranose 6-phosphate <=> α-D-glucopyranose 1-phosphate (EC 5.4.2.2; PHOSPHOGLUCMUT-RXN)
   enzyme: phosphoglucomutase, encoded by Mapoly0048s0016, Mapoly0011s0106, Mapoly0202s0014
5. H+ + α-D-glucopyranose 1-phosphate + ATP => ADP-α-D-glucose + diphosphate (EC 2.7.7.27; GLUC1PADENYLTRANS-RXN)
   enzyme: glucose-1-phosphate adenylyltransferase, encoded by Mapoly0033s0108, Mapoly0101s0020, Mapoly0132s0055, Mapoly0023s0119
6. ADP-α-D-glucose + a (1→4)-α-D-glucan => ADP + a (1→4)-α-D-glucan (EC 2.4.1.21; GLYCOGENSYN-RXN)
   enzyme: glycogen synthase, encoded by Mapoly0033s0170, Mapoly0148s0026, Mapoly0065s0020, Mapoly0055s0049, Mapoly0100s0048, Mapoly0015s0090
7. a (1→4)-α-D-glucan => a (1,6)-α-D-glucosyl-(1,4)-α-glucan (EC 2.4.1.18; RXN-14371)
   enzyme: 1,4-alpha-glucan branching enzyme, encoded by Mapoly0009s0207, Mapoly0046s0091, Mapoly0160s0012
8. n (1,6)-α-D-glucosyl-(1,4)-α-glucan + n H2O => n maltooligosaccharide + n (1,6)-α-D-glucosyl-(1,4)-α-glucan (EC 3.2.1.68; RXN-14380)
   enzyme: Isoamylase, encoded by Mapoly0118s0006, Mapoly0105s0013, Mapoly0016s0146
9. n (1,6)-α-D-glucosyl-(1,4)-α-glucan => n amylopectin (RXN-14374; location: chloroplast stroma)
   no enzyme is linked to this step in the database
10. ADP-α-D-glucose + n (1→4)-α-D-glucan => ADP + n α-amylose (EC 2.4.1.242; RXN-14378)
   no enzyme is linked to this step in the database
   follows step 6
11. n α-amylose => n amylopectin (EC 2.4.1.18; RXN-14372)
   no enzyme is linked to this step in the database
12. n amylopectin + α-amylose => n starch (RXN-14373)
   no enzyme is linked to this step in the database
   follows step 10, 9
[sucrose degradation III (sucrose invertase)]
13. sucrose + H2O => β-D-fructofuranose + D-glucopyranose (EC 3.2.1.26, 3.2.1.48; 3.2.1.48-RXN)
   no enzyme is linked to this step in the database
14. D-glucopyranose + ATP => D-glucopyranose 6-phosphate + ADP + H+ (EC 2.7.1.1, 2.7.1.2; GLUCOKIN-RXN)
   enzyme: hexokinase, encoded by Mapoly0020s0008, Mapoly0022s0069, Mapoly0056s0008
15. β-D-fructofuranose + ATP => H+ + β-D-fructofuranose 6-phosphate + ADP (EC 2.7.1.4; FRUCTOKINASE-RXN)
   enzyme: fructokinase, encoded by Mapoly0043s0096, Mapoly0051s0110
   follows step 13

Genes (28): Mapoly0045s0111, Mapoly0001s0468, Mapoly0034s0044, Mapoly0057s0092, Mapoly0048s0016, Mapoly0011s0106, Mapoly0202s0014, Mapoly0033s0108, Mapoly0101s0020, Mapoly0132s0055, Mapoly0023s0119, Mapoly0033s0170, Mapoly0148s0026, Mapoly0065s0020, Mapoly0055s0049, Mapoly0100s0048, Mapoly0015s0090, Mapoly0009s0207, Mapoly0046s0091, Mapoly0160s0012, Mapoly0118s0006, Mapoly0105s0013, Mapoly0016s0146, Mapoly0020s0008, Mapoly0022s0069, Mapoly0056s0008, Mapoly0043s0096, Mapoly0051s0110

Identifier: PWYQT-4466
Sub-pathways: starch biosynthesis; sucrose degradation III (sucrose invertase)
Evidence in the reference record: computational
